MapMan bin: Protein homeostasis > ubiquitin-proteasome system > ubiquitin-fold protein conjugation > Cullin-based ubiquitylation complexes > SKP1-CUL1-FBX (SCF) E3 ubiquitin ligase complexes > target protein binding component SKP1/ASK1
Species: Asparagus officinalis
Database: MapMan bin assignment (PLAZA 5.0)
Identifier: 19.2.2.8.1.2
Parent bin: Protein homeostasis > ubiquitin-proteasome system > ubiquitin-fold protein conjugation > Cullin-based ubiquitylation complexes > SKP1-CUL1-FBX (SCF) E3 ubiquitin ligase complexes

Genes assigned to this bin (12):
- evm.TU.AsparagusV1_01.876.V1.1
- evm.TU.AsparagusV1_03.1307.V1.1
- evm.TU.AsparagusV1_03.1357.V1.1
- evm.TU.AsparagusV1_03.1359.V1.1
- evm.TU.AsparagusV1_04.2131.V1.1
- evm.TU.AsparagusV1_04.2132.V1.1
- evm.TU.AsparagusV1_04.2133.V1.1
- evm.TU.AsparagusV1_04.2138.V1.1
- evm.TU.AsparagusV1_04.710.V1.1
- evm.TU.AsparagusV1_05.898.V1.1
- evm.TU.AsparagusV1_07.2664.V1.1
- evm.TU.AsparagusV1_Unassigned.226.V1.1
